Ascorbate and aldarate metabolism - Alkalilimnicola ehrlichii
KEGG pathway aeh00053
Organism: Alkalilimnicola ehrlichii (Prokaryotes > Bacteria > other Gammaproteobacteria > Alkalilimnicola)
Genes are placed on KEGG's reference pathway by orthology. The organism may not use every step.
Class: Metabolism > Carbohydrate metabolism

UDP-GlcA/GalA biosynthesis, UDP-Glc => UDP-GlcA => UDP-GalA (module M00999, complete in this genome):
1) UDP-glucose => UDP-glucuronate. UDP-glucose + H2O + 2 NAD+ <=> UDP-glucuronate + 2 NADH + 2 H+ (R00286, EC 1.1.1.22). Catalysed by UDPglucose 6-dehydrogenase: Mlg_0289.
2) UDP-glucuronate <=> UDP-D-galacturonate (R01385, EC 5.1.3.6). Catalysed by UDP-glucuronate 4-epimerase: Mlg_2678.

Modules complete in this genome:
UDP-GlcA/GalA biosynthesis, UDP-Glc => UDP-GlcA => UDP-GalA (M00999)
